CDP-diacylglycerol biosynthesis in Postia placenta MAD-698-R-SB12

Class: Phospholipid metabolism. Proteins placed by automatic annotation (unreviewed entries).

Sub-pathway: CDP-diacylglycerol from sn-glycerol 3-phosphate
Step 3 of 3: phosphatidate cytidylyltransferase (EC 2.7.7.41). Genes: POSPLADRAFT_1133163 (A0A1X6NBW6)
  a 1,2-diacyl-sn-glycero-3-phosphate + CTP + H(+) = a CDP-1,2-diacyl-sn-glycerol + diphosphate [RHEA:16229]

Not placed at a step:
Other members. Genes: POSPLADRAFT_1183618 (A0A1X6MU69)
